Glycoside Hydrolase family GH57_4

CAZy family.
Mechanism: Retaining a
Clan: GH-T
3D Structure Status: ( β / α ) 7 barrel
Catalytic Nucleophile/Base: Glu
Catalytic Proton Donor: Asp
Note: Subfamilies established in (Polacek et al., 2025) [PMID:40187459]

Activities (name, then the residues and bonds around the reacting bond, then the reactant):
EC 3.2.1.22: a-galactosidase [aDGalp 1,X alcohol H2O
Characterized enzymes:
α-galactosidase (GalA; PF0444) (Gal57), EC 3.2.1.22 - Pyrococcus furiosus DSM 3638; GenBank AAG28455.1; UniProt E7FHU9, Q9HHB5